Organism: Rhodobacter aestuarii. Proteins placed by automatic annotation (unreviewed entries).

Other members. Genes: SAMN05421580_101317 (A0A1N7J3X3), SAMN05421580_109126 (A0A1N7P818), SAMN05421580_111127 (A0A1N7PWI8)

Pathway: siroheme biosynthesis (porphyrin-containing compound metabolism) in Rhodobacter aestuarii.
